# ATP-dependent chromatin remodeling - Apis dorsata (giant honeybee)
KEGG pathway adr03082
Organism: Apis dorsata (giant honeybee) (Eukaryotes > Animals > Insects > Hymenoptera)
Genes are placed on KEGG's reference pathway by orthology. The organism may not use every step.
Only part of this genome's gene assignments is listed here.
Class: Genetic Information Processing > Chromosome

Genes
Chrac-14 (102680592): DNA polymerase epsilon subunit 3 [K02326; EC 2.7.7.7]
pont (102671998): RuvB-like protein 1 [K04499; EC 5.6.2.4]
Uch-L5 (102677555): ubiquitin carboxyl-terminal hydrolase L5 [K05610; EC 3.4.19.12]
Arp1 (102680790): actin-5C [K05692]
HDAC1 (102680712): histone deacetylase 1/2 [K06067; EC 3.5.1.98]
Nipped-A (102671112): LOW QUALITY PROTEIN: transformation\/transcription domain-associated protein [K08874]
102678164: transcription factor YY [K09201]
Caf1-55 (102679983): histone-binding protein RBBP4 [K10752]
102677195: histone H2A [K11251]
His2Av (102679210): histone H2A.V [K11251]
Tip60 (102677216): histone acetyltransferase HTATIP [K11304; EC 2.3.1.48]
Ing3 (102681783): inhibitor of growth protein 3 [K11319]
Brd8 (102671317): bromodomain-containing protein 8 [K11321]
E(Pc) (102673143): enhancer of polycomb-like protein [K11322]
DMAP1 (102671855): DNA methyltransferase 1-associated protein 1 [K11324]
rept (102678501): RuvB-like protein 2 [K11338; EC 5.6.2.3]
MRG15 (102672953): mortality factor 4-like protein 1 [K11339]
Gas41 (102678912): YEATS domain-containing protein 4 [K11341]
MrgBP (102680336): MRG-binding protein [K11343]
Eaf6 (102670971): chromatin modification-related protein EAF6 [K11344]
MBD-like (102679725): methyl-CpG-binding domain protein 2 [K11590]
Mi-2 (102676522): chromodomain-helicase-DNA-binding protein 4 [K11643; EC 5.6.2.-]
brm (102674408): SWI/SNF-related matrix-associated actin-dependent regulator of chromatin subfamily A member 2/4 [K11647; EC 5.6.2.-]
Snr1 (102681988): SWI/SNF-related matrix-associated actin-dependent regulator of chromatin subfamily B member 1 [K11648]
mor (102672824): SWI/SNF-related matrix-associated actin-dependent regulator of chromatin subfamily C [K11649]
Bap60 (102679528): SWI/SNF-related matrix-associated actin-dependent regulator of chromatin subfamily D [K11650]
102681372: SWI/SNF-related matrix-associated actin-dependent regulator of chromatin subfamily E member 1 [K11651]
osa (102680530): AT-rich interactive domain-containing protein 1 [K11653]
Iswi (102671945): SWI/SNF-related matrix-associated actin-dependent regulator of chromatin subfamily A member 5 [K11654; EC 5.6.2.-]
Acf (102673483): bromodomain adjacent to zinc finger domain protein 1A [K11655]
Chrac-16 (102680644): chromatin accessibility complex protein 1 [K11656]
MTA1-like (102675705): metastasis-associated protein MTA [K11660]
dom (102679373): helicase SRCAP/SWR1 [K11661; EC 5.6.2.-]
Arp6 (102673695): actin-related protein 6 [K11662]
116184835: zinc finger HIT domain-containing protein 1 [K11663]
YL-1 (102679604): vacuolar protein sorting-associated protein 72 [K11664]
Ino80 (102676817): chromatin-remodeling ATPase INO80 [K11665; EC 5.6.2.-]
102673805: INO80 complex subunit B [K11666]
102677403: INO80 complex subunit C [K11667]
l(3)L1231 (102672347): INO80 complex subunit D [K11668]
102670732: INO80 complex subunit E [K11669]
NFRKB (102680956): nuclear factor related to kappa-B-binding protein [K11671]
Arp5 (102681200): actin-related protein 5 [K11672]
Arp8 (102676996): actin-related protein 8 [K11673]
Rcd5 (102677079): microspherule protein 1 [K11674]
102680503: non-histone protein 10 [K11680]
Brd7-9 (102674384): bromodomain-containing protein 7 [K11723]
Nurf-38 (102672333): nucleosome-remodeling factor 38 kDa subunit [K11726; EC 3.6.1.1]
E(bx) (102678193): nucleosome-remodeling factor subunit BPTF [K11728]
polybromo (102671144): protein polybromo-1 [K11757]
Bap170 (102673995): AT-rich interactive domain-containing protein 2 [K11765]
d4 (102671262): zinc finger protein ubi-d4 A isoform X1 [K13196]
simj (102677592): transcriptional repressor p66 [K23194]
102679660: chromatin complexes subunit BAP18 [K23406]
BCL7-like (102678572): B-cell CLL/lymphoma 7 protein [K25605]
102673910: cat eye syndrome critical region protein 2 [K25830]
102678808: cyclin-dependent kinase 2-associated protein 1 [K26454]
